Hexose metabolism in Dasyornis broadbenti

Class: Carbohydrate metabolism. Proteins placed by automatic annotation (unreviewed entries).

Member: aldose 1-epimerase (EC 5.1.3.3). Genes: Galm (DASBRO_R12821, A0A7K6ICS4)
  alpha-D-glucose = beta-D-glucose [RHEA:10264]
  alpha-D-galactose = beta-D-galactose [RHEA:28675]
Member: hexokinase (EC 2.7.1.1); glucokinase (EC 2.7.1.2). Genes: Hk1 (DASBRO_R01589, A0A7K6HG20), Hk2_1 (DASBRO_R04202, A0A7K6IE53)
  D-glucose + ATP = D-glucose 6-phosphate + ADP + H(+) [RHEA:17825]
  a D-hexose + ATP = a D-hexose 6-phosphate + ADP + H(+) [RHEA:22740]
  D-fructose + ATP = D-fructose 6-phosphate + ADP + H(+) [RHEA:16125]
Member: hexokinase (EC 2.7.1.1); glucokinase (EC 2.7.1.2). Genes: Hk2_0 (DASBRO_R11133, A0A7K6HGU4), Gck (DASBRO_R13109, A0A7K6IEB9)
  D-glucose + ATP = D-glucose 6-phosphate + ADP + H(+) [RHEA:17825]
  a D-hexose + ATP = a D-hexose 6-phosphate + ADP + H(+) [RHEA:22740]
  D-fructose + ATP = D-fructose 6-phosphate + ADP + H(+) [RHEA:16125]
  D-mannose + ATP = D-mannose 6-phosphate + ADP + H(+) [RHEA:11028]
